Riboflavin biosynthesis in Caryophanon tenue

Class: Cofactor biosynthesis. Proteins placed by automatic annotation (unreviewed entries).

Sub-pathway: 2-hydroxy-3-oxobutyl phosphate from D-ribulose 5-phosphate
Step 1 of 1: 3,4-dihydroxy-2-butanone-4-phosphate synthase (EC 4.1.99.12). Genes: A6M13_06350 (A0A1C0Y757)
  D-ribulose 5-phosphate = (2S)-2-hydroxy-3-oxobutyl phosphate + formate + H(+) [RHEA:18457]

Sub-pathway: 5-amino-6-(D-ribitylamino)uracil from GTP
Step 1 of 4: GTP cyclohydrolase II (EC 3.5.4.25). Genes: A6M13_13330 (A0A1C0YE68)
  GTP + 4 H2O = 2,5-diamino-6-hydroxy-4-(5-phosphoribosylamino)-pyrimidine + formate + 2 phosphate + 3 H(+) [RHEA:23704]
Step 2 of 4: diaminohydroxyphosphoribosylaminopyrimidine deaminase (EC 3.5.4.26); 5-amino-6-(5-phosphoribosylamino)uracil reductase (EC 1.1.1.193). Genes: A6M13_13325 (A0A1C0YE42)
  2,5-diamino-6-hydroxy-4-(5-phosphoribosylamino)-pyrimidine + H2O + H(+) = 5-amino-6-(5-phospho-D-ribosylamino)uracil + NH4(+) [RHEA:21868]
  5-amino-6-(5-phospho-D-ribitylamino)uracil + NADP(+) = 5-amino-6-(5-phospho-D-ribosylamino)uracil + NADPH + H(+) [RHEA:17845]

Sub-pathway: riboflavin from 2-hydroxy-3-oxobutyl phosphate and 5-amino-6-(D-ribitylamino)uracil
Step 1 of 2: 6,7-dimethyl-8-ribityllumazine synthase (EC 2.5.1.78). Genes: ribH (A6M13_06345, A0A1C0Y792)
  (2S)-2-hydroxy-3-oxobutyl phosphate + 5-amino-6-(D-ribitylamino)uracil = 6,7-dimethyl-8-(1-D-ribityl)lumazine + phosphate + 2 H2O + H(+) [RHEA:26152]
